Regulon: KN539313.1_FG006 targets
Species: Oryza longistaminata
Database: PlantRegMap
Method: promoter motif matches that lie in conserved elements or pass the FunTFBS conservation filter

Targets with a functional binding site (FunTFBS) (29):
KN539393.1_FG008, KN538738.1_FG033, KN538726.1_FG036, KN539646.1_FG006, KN539135.1_FG011, KN538837.1_FG043, KN538870.1_FG008, KN538685.1_FG005, KN541225.1_FG001, KN540233.1_FG002, KN539077.1_FG006, KN539297.1_FG008, KN539531.1_FG003, KN539129.1_FG012, KN539059.1_FG010, KN539359.1_FG003, KN538687.1_FG062, KN541615.1_FG001, KN541936.1_FG001, KN539345.1_FG004, KN538786.1_FG003, KN539628.1_FG010, KN538829.1_FG012, KN540256.1_FG003, KN540164.1_FG005,
KN540470.1_FG001, KN539457.1_FG007, KN541200.1_FG004, KN538961.1_FG003

Targets with a motif in a conserved element (82):
KN539256.1_FG013, KN538689.1_FG058, KN540599.1_FG001, KN539655.1_FG003, KN540231.1_FG003, KN539184.1_FG005, KN541124.1_FG002, KN539258.1_FG003, KN539214.1_FG007, KN539014.1_FG004, KN539595.1_FG005, KN538862.1_FG002, KN538768.1_FG052, KN540234.1_FG005, KN538705.1_FG010, KN538690.1_FG131, KN539011.1_FG001, KN538859.1_FG044, KN538790.1_FG052, KN539669.1_FG006, KN538807.1_FG047, KN540914.1_FG002, KN538727.1_FG080, KN539611.1_FG004, KN538745.1_FG031,
KN538713.1_FG079, KN539317.1_FG005, KN538714.1_FG072, KN539948.1_FG004, KN538684.1_FG111, KN538731.1_FG062, KN539119.1_FG001, KN538685.1_FG047, KN539157.1_FG015, KN541659.1_FG001, KN538812.1_FG018, KN539252.1_FG013, KN540034.1_FG002, KN539818.1_FG006, KN538905.1_FG021, KN538737.1_FG013, KN538919.1_FG008, KN541333.1_FG002, KN539014.1_FG009, KN538894.1_FG015, KN538713.1_FG104, KN540278.1_FG009, KN539538.1_FG002, KN539242.1_FG004, KN540912.1_FG001,
KN538811.1_FG008, KN538793.1_FG033, KN539133.1_FG014, KN539385.1_FG001, KN538979.1_FG002, KN539041.1_FG016, KN539011.1_FG018, KN538740.1_FG054, KN539306.1_FG001, KN541450.1_FG001, KN539465.1_FG006, KN538929.1_FG016, KN539219.1_FG005, KN539662.1_FG009, KN541469.1_FG002, KN538682.1_FG094, KN539181.1_FG012, KN539538.1_FG003, KN538778.1_FG012, KN538898.1_FG020, KN538689.1_FG004, KN538902.1_FG008, KN538753.1_FG055, KN538681.1_FG015, KN538876.1_FG016,
KN539249.1_FG014, KN539027.1_FG006, KN538750.1_FG006, KN540165.1_FG004, KN541899.1_FG001, KN538762.1_FG011, KN538932.1_FG009
